One subsystem of AGORA2 Anaerostipes hadrus ERR2221199, a genome-scale metabolic model of Anaerostipes hadrus ERR2221199, version 2.01: 36 reactions and 31 genes.

- AMP + ATP <=> 2 ADP in the cytosol. Adenylate Kinase (EC 2.7.4.3), encoded by ERR2221199.contigs.RAST.CDS.1333.
- ADPribose + H2O => AMP + 2 H+ + alpha-D-Ribose 5-phosphate in the cytosol. ADPribose Diphosphatase (EC 3.6.1.13), encoded by ERR2221199.contigs.RAST.CDS.1823 or ERR2221199.contigs.RAST.CDS.555 or ERR2221199.contigs.RAST.CDS.917.
- L-aspartate + GTP + IMP => N6-(1,2-Dicarboxyethyl)-AMP + GDP + 2 H+ + phosphate in the cytosol. Adenylosuccinate Synthase (EC 6.3.4.4), encoded by ERR2221199.contigs.RAST.CDS.1682.
- H2O + adenosine 3,5-bismonophosphate(4-) => AMP + phosphate in the cytosol. 3, 5-Bisphosphate Nucleotidase (EC 3.1.3.7, 3.1.3.97), no gene assigned.
- ATP + Cytidine => ADP + CMP + H+ in the cytosol. ATPcytidine 5-Phosphotransferase (EC 2.7.1.213, 2.7.1.48), encoded by ERR2221199.contigs.RAST.CDS.2420.
- Cytidine + GTP => CMP + GDP + H+ in the cytosol. cytidine kinase (GTP) (EC 2.7.1.213, 2.7.1.48), encoded by ERR2221199.contigs.RAST.CDS.2420.
- Cytidine + ITP(3-) => CMP + H+ + IDP(3-) in the cytosol. ITPcytidine 5-phosphotransferase (EC 2.7.4.14), encoded by ERR2221199.contigs.RAST.CDS.1916 or ERR2221199.contigs.RAST.CDS.1245 or ERR2221199.contigs.RAST.CDS.3141 or ERR2221199.contigs.RAST.CDS.1866 or ERR2221199.contigs.RAST.CDS.2263 or ERR2221199.contigs.RAST.CDS.1284 or ERR2221199.contigs.RAST.CDS.1518.
- ATP + CMP <=> ADP + CDP in the cytosol. Cytidylate Kinase (CMP) (EC 2.7.4.14, 2.7.4.25), encoded by ERR2221199.contigs.RAST.CDS.3141 or ERR2221199.contigs.RAST.CDS.2263 or ERR2221199.contigs.RAST.CDS.1866 or ERR2221199.contigs.RAST.CDS.1518 or ERR2221199.contigs.RAST.CDS.1284 or ERR2221199.contigs.RAST.CDS.1916 or ERR2221199.contigs.RAST.CDS.1245.
- ATP + CDP <=> ADP + CTP in the cytosol. Nucleoside-Diphosphate Kinase (ATP:CDP) (EC 2.7.4.6), no gene assigned.
- CTP + Reduced thioredoxin => dCTP + H2O + Oxidized thioredoxin in the cytosol. ribonucleoside-triphosphate reductase (CTP) (EC 1.17.4.2), encoded by ERR2221199.contigs.RAST.CDS.837 or ERR2221199.contigs.RAST.CDS.1619 or ERR2221199.contigs.RAST.CDS.428.
- ATP + dCMP <=> ADP + dCDP in the cytosol. Cytidylate Kinase (dCMP) (EC 2.7.4.13, 2.7.4.14, 2.7.4.25), encoded by ERR2221199.contigs.RAST.CDS.3141 or ERR2221199.contigs.RAST.CDS.1866 or ERR2221199.contigs.RAST.CDS.2263 or ERR2221199.contigs.RAST.CDS.1284 or ERR2221199.contigs.RAST.CDS.1518 or ERR2221199.contigs.RAST.CDS.1916 or ERR2221199.contigs.RAST.CDS.1245.
- ATP + dGMP <=> ADP + dGDP in the cytosol. Deoxyguanylate Kinase (dGMP:ATP) (EC 2.7.4.12, 2.7.4.13, 2.7.4.8), encoded by ERR2221199.contigs.RAST.CDS.2429.
- Deoxyuridine + phosphate <=> 2-Deoxy-D-ribose 1-phosphate + uracil in the cytosol. Deoxyuridine Phosphorylase (EC 2.4.2.1, 2.4.2.2, 2.4.2.3, 2.4.2.4), encoded by (ERR2221199.contigs.RAST.CDS.2485 or ERR2221199.contigs.RAST.CDS.611) or ERR2221199.contigs.RAST.CDS.804.
- H2O + IMP + NAD+ => H+ + NADH + Xanthosine 5-phosphate in the cytosol. IMP Dehydrogenase (EC 1.1.1.205), encoded by ERR2221199.contigs.RAST.CDS.1528 or ERR2221199.contigs.RAST.CDS.2987.
- ATP + L-glutamine + H2O + Xanthosine 5-phosphate => AMP + L-glutamate + GMP + 2 H+ + Diphosphate in the cytosol. GMP Synthase (EC 6.3.5.2), encoded by ERR2221199.contigs.RAST.CDS.2183.
- ATP + GMP <=> ADP + GDP in the cytosol. Guanylate Kinase (GMP:ATP) (EC 2.7.4.8), encoded by ERR2221199.contigs.RAST.CDS.2429.
- dATP + GMP <=> dADP + GDP in the cytosol. guanylate kinase (GMPdATP) (EC 2.7.4.8), encoded by ERR2221199.contigs.RAST.CDS.2429.
- ATP + dAMP(2-) <=> ADP + dADP in the cytosol. ATP:AMP Phosphotransferase Ec:2.7.4.11, encoded by ERR2221199.contigs.RAST.CDS.1333.
- ATP + GDP <=> ADP + GTP in the cytosol. Nucleoside-Diphosphate Kinase (ATP:GDP) (EC 2.7.4.6), no gene assigned.
- ATP + UDP <=> ADP + UTP in the cytosol. Nucleoside-Diphosphate Kinase (ATP:UDP) (EC 2.7.4.6), no gene assigned.
- ATP + Ammonium + UTP => ADP + CTP + 2 H+ + phosphate in the cytosol. CTP Synthase (NH3) (EC 6.3.4.2), encoded by ERR2221199.contigs.RAST.CDS.868.
- Cytidine + UTP => CMP + H+ + UDP in the cytosol. UTPcytidine 5-phosphotransferase (EC 2.7.1.48), encoded by ERR2221199.contigs.RAST.CDS.2420.
- Reduced thioredoxin + UTP => dUTP + H2O + Oxidized thioredoxin in the cytosol. ribonucleoside-triphosphate reductase (UTP) (EC 1.17.4.2), encoded by ERR2221199.contigs.RAST.CDS.428 or ERR2221199.contigs.RAST.CDS.837 or ERR2221199.contigs.RAST.CDS.1619.
- Adenosine + phosphate <=> Adenine + alpha-D-Ribose 1-phosphate in the cytosol. Purine-Nucleoside Phosphorylase (Adenosine) (EC 2.4.2.1), encoded by ERR2221199.contigs.RAST.CDS.611 or ERR2221199.contigs.RAST.CDS.2485.
- Adenine + H2O + H+ => Hypoxanthine + Ammonium in the cytosol. adenine deaminase (EC 3.5.4.2), encoded by ERR2221199.contigs.RAST.CDS.827.
- H2O + Hypoxanthine + NAD+ => H+ + NADH + Xanthine in the cytosol. hypoxanthine dehydrogenase (EC 1.17.1.4), encoded by ERR2221199.contigs.RAST.CDS.1881.
- phosphate + xanthosine <=> alpha-D-Ribose 1-phosphate + Xanthine in the cytosol. Purine-Nucleoside Phosphorylase (Xanthosine) (EC 2.4.2.-, 2.4.2.1), encoded by ERR2221199.contigs.RAST.CDS.2485 or ERR2221199.contigs.RAST.CDS.611.
- ATP + Reduced thioredoxin => dATP + H2O + Oxidized thioredoxin in the cytosol. ribonucleoside-triphosphate reductase (ATP) (EC 1.17.4.2), encoded by ERR2221199.contigs.RAST.CDS.428 or ERR2221199.contigs.RAST.CDS.837 or ERR2221199.contigs.RAST.CDS.1619.
- GTP + Reduced thioredoxin => dGTP + H2O + Oxidized thioredoxin in the cytosol. ribonucleoside-triphosphate reductase (GTP) (EC 1.17.4.2), encoded by ERR2221199.contigs.RAST.CDS.428 or ERR2221199.contigs.RAST.CDS.1619 or ERR2221199.contigs.RAST.CDS.837.
- dGTP + H2O => Deoxyguanosine + triphosphate(5-) in the cytosol. Nucleoside triphosphate tripolyhydrolase (EC 3.1.5.1), encoded by ERR2221199.contigs.RAST.CDS.2425.
- AMP + triphosphate(5-) <=> ADP + Diphosphate in the cytosol. adenylate kinase (Inorganic triphosphate) (EC 2.7.4.3), encoded by ERR2221199.contigs.RAST.CDS.1333.
- ATP + H+ + sulfate => 5-adenylyl sulfate(2-) + Diphosphate in the cytosol. Sulfate Adenylyltransferase (EC 2.7.7.4), encoded by ERR2221199.contigs.RAST.CDS.1253 or ERR2221199.contigs.RAST.CDS.1252.
- dUMP + 5,10-Methylenetetrahydrofolate => 7,8-Dihydrofolate + dTMP in the cytosol. Thymidylate Synthase (EC 2.1.1.45), encoded by ERR2221199.contigs.RAST.CDS.900.
- ATP + dTMP => ADP + dTDP in the cytosol. DTMP Kinase (EC 2.7.4.12, 2.7.4.13, 2.7.4.9), encoded by ERR2221199.contigs.RAST.CDS.319.
- ATP + dTDP <=> ADP + dTTP in the cytosol. Nucleoside-Diphosphate Kinase (ATP:dTDP) (EC 2.7.4.6), no gene assigned.
- ATP + UMP <=> ADP + UDP in the cytosol. UMP Kinase (EC 2.7.4.14, 2.7.4.22, 2.7.4.4), no gene assigned.

Genes: ERR2221199.contigs.RAST.CDS.827, ERR2221199.contigs.RAST.CDS.1333, ERR2221199.contigs.RAST.CDS.1823, ERR2221199.contigs.RAST.CDS.555, ERR2221199.contigs.RAST.CDS.917, ERR2221199.contigs.RAST.CDS.1682, ERR2221199.contigs.RAST.CDS.868, ERR2221199.contigs.RAST.CDS.2420, ERR2221199.contigs.RAST.CDS.1916, ERR2221199.contigs.RAST.CDS.1245, ERR2221199.contigs.RAST.CDS.3141, ERR2221199.contigs.RAST.CDS.1866, ERR2221199.contigs.RAST.CDS.2263, ERR2221199.contigs.RAST.CDS.1284, ERR2221199.contigs.RAST.CDS.1518, ERR2221199.contigs.RAST.CDS.2429, ERR2221199.contigs.RAST.CDS.319, ERR2221199.contigs.RAST.CDS.2485, ERR2221199.contigs.RAST.CDS.611, ERR2221199.contigs.RAST.CDS.804, ERR2221199.contigs.RAST.CDS.2183, ERR2221199.contigs.RAST.CDS.1881, ERR2221199.contigs.RAST.CDS.1528, ERR2221199.contigs.RAST.CDS.2987, ERR2221199.contigs.RAST.CDS.2425, ERR2221199.contigs.RAST.CDS.428, ERR2221199.contigs.RAST.CDS.837, ERR2221199.contigs.RAST.CDS.1619, ERR2221199.contigs.RAST.CDS.1253, ERR2221199.contigs.RAST.CDS.1252, ERR2221199.contigs.RAST.CDS.900

Subsystem: Nucleotide interconversion